CDP-diacylglycerol biosynthesis in Pseudomonas helleri

Class: Phospholipid metabolism. Proteins placed by automatic annotation (unreviewed entries).

Sub-pathway: CDP-diacylglycerol from sn-glycerol 3-phosphate
Step 1 of 3: glycerol-3-phosphate 1-O-acyltransferase (EC 2.3.1.15). Genes: plsB (GHO30_11900, A0A6A7YBP6)
  sn-glycerol 3-phosphate + an acyl-CoA = a 1-acyl-sn-glycero-3-phosphate + CoA [RHEA:15325]
Step 2 of 3: 1-acylglycerol-3-phosphate O-acyltransferase (EC 2.3.1.51). Genes: GHO30_01300 (A0A6A7Z4A9)
  a 1-acyl-sn-glycero-3-phosphate + an acyl-CoA = a 1,2-diacyl-sn-glycero-3-phosphate + CoA [RHEA:19709]
Step 3 of 3: phosphatidate cytidylyltransferase (EC 2.7.7.41). Genes: GHO30_18810 (A0A6A7YBR3)
  a 1,2-diacyl-sn-glycero-3-phosphate + CTP + H(+) = a CDP-1,2-diacyl-sn-glycerol + diphosphate [RHEA:16229]
